A KEGG organism pathway
Organism: Myotis lucifugus (little brown bat) (Eukaryotes > Animals > Mammals > Chiroptera)
Derived from the reference map by orthology, which does not show that the pathway is active here.

[Interactions and regulation (reference wiring, genes placed by orthology)]
* ATP is linked to RHOA/102430746 [RHOA] (relation type not given).
* RHOA/102430746 [RHOA] indirectly activates CFL1/CFL2.
* Potassium cation is linked to the complex of 102430049 [CASP1] + NLRP3 + PYCARD (relation type not given).
* The complex of 102430049 [CASP1] + NLRP3 + PYCARD activates IL1B.
* 3',5'-Cyclic AMP is linked to MAPK14/102438914 [P38] and MAPK1/MAPK3 (relation type not given).
* MAPK14/102438914 [P38] activates FOS/JUN by phosphorylation.
* MAPK1/MAPK3 activates FOS/JUN by phosphorylation.
* SERPING1 inhibits the complex of C1R + C1S + C1QA/C1QB/C1QC.
* The complex of C1R + C1S + C1QA/C1QB/C1QC activates the complex of 102435940 [C4] + C2/102434614 [C2].
* The complex of 102435940 [C4] + C2/102434614 [C2] indirectly activates 102419585 [C3] group (102419585 [C3], 102419899 [C3], 102422416 [C3], 102422871 [C3], 102442843 [C3]) and C5.
* C4BPA/C4BPB inhibits 102435940 [C4].
* IRF1 induces expression of IL12A/IL12B.
* IRF8 induces expression of IL12A/IL12B.
* TLR4 activates the complex of MYD88 + TIRAP and 102433809 [TIRP].
* TLR4 indirectly activates MAPK1/MAPK3 and GNAI2/GNAI3/102429580 [GNAI] by phosphorylation.
* 102433809 [TIRP] activates TICAM1.
* TICAM1 indirectly activates IRF3.
* GNAI2/GNAI3/102429580 [GNAI] indirectly activates MAPK14/102438914 [P38], MAPK9/MAPK8/MAPK10 and MAPK1/MAPK3 by phosphorylation.
* MAPK9/MAPK8/MAPK10 activates FOS/JUN by phosphorylation.
* MYD88 activates the complex of IRAK1 + IRAK4.
* The complex of IRAK1 + IRAK4 activates TRAF6.
* TRAF6 indirectly activates MAPK14/102438914 [P38] and MAPK9/MAPK8/MAPK10 by phosphorylation.
* TRAF6 indirectly activates NFKB1/RELA.
* NOD1 indirectly activates IL1A/IL1B.
* IL1A/IL1B indirectly activates NOS2.

[Genes]
* C1R (102433529): complement C1r subcomponent [K01330; EC 3.4.21.41]
* C1S (102433220): complement C1s subcomponent [K01331; EC 3.4.21.42]
* 102434614: complement C2-like [K01332; EC 3.4.21.43]
* C2 (102435622): LOW QUALITY PROTEIN: complement C2 [K01332; EC 3.4.21.43]
* 102430049: caspase-1-like [K01370; EC 3.4.22.36]
* 102417912: calmodulin-A-like isoform X1 [K02183]
* 102419493: calmodulin-like protein 3 [K02183]
* 102419808: calmodulin-like protein 5 [K02183]
* CALML4 (102426645): LOW QUALITY PROTEIN: calmodulin-like protein 4 [K02183]
* CALM2 (102430787): calmodulin-2 isoform X1 [K02183]
* CALM1 (102434863): calmodulin-1 [K02183]
* 102440407: calmodulin-like [K02183]
* 102443136: calmodulin-like [K02183]
* CASP3 (102438419): caspase-3 isoform X3 [K02187; EC 3.4.22.56]
* NFKB1 (102435748): nuclear factor NF-kappa-B p105 subunit isoform X1 [K02580]
* TNF (102437558): tumor necrosis factor isoform X1 [K03156]
* TRAF6 (102436804): TNF receptor-associated factor 6 [K03175; EC 2.3.2.27]
* C1QA (102439882): complement C1q subcomponent subunit A [K03986]
* C1QB (102440713): complement C1q subcomponent subunit B [K03987]
* C1QC (102440197): complement C1q subcomponent subunit C [K03988]
* 102435940: LOW QUALITY PROTEIN: complement C4-A-like [K03989]
* 102419585: complement C3-like [K03990]
* 102419899: complement C3-like [K03990]
* 102422416: complement C3-like [K03990]
* 102422871: complement C3-like [K03990]
* 102442843: complement C3-like [K03990]
* C5 (102442780): complement C5 [K03994]
* SERPING1 (102428711): plasma protease C1 inhibitor [K04001]
* C4BPA (102435037): complement component 4 binding protein alpha [K04002]
* C4BPB (102434209): complement component 4 binding protein beta [K04003]
* MAPK1 (102417755): mitogen-activated protein kinase 1 [K04371; EC 2.7.11.24]
* MAPK3 (102422236): mitogen-activated protein kinase 3 [K04371; EC 2.7.11.24]
* FOS (102417433): proto-oncogene c-Fos [K04379]
* IL1A (102426867): interleukin-1 alpha [K04383]
* CD14 (102425732): monocyte differentiation antigen CD14 [K04391]
* CASP7 (102430193): caspase-7 isoform X1 [K04397; EC 3.4.22.60]
* MAPK9 (102418507): mitogen-activated protein kinase 9 isoform X1 [K04440; EC 2.7.11.24]
* MAPK8 (102430582): mitogen-activated protein kinase 8 isoform X1 [K04440; EC 2.7.11.24]
* MAPK10 (102437455): mitogen-activated protein kinase 10 isoform X1 [K04440; EC 2.7.11.24]
* MAPK14 (102437934): mitogen-activated protein kinase 14 isoform X1 [K04441; EC 2.7.11.24]
* 102438914: mitogen-activated protein kinase 12 [K04441; EC 2.7.11.24]
* JUN (102437415): LOW QUALITY PROTEIN: transcription factor AP-1 [K04448]
* RHOA (102422264): transforming protein RhoA [K04513]
* 102430746: transforming protein RhoA-like isoform X1 [K04513]
* IL1B (102427189): interleukin-1 beta [K04519]
* GNAI2 (102427230): guanine nucleotide-binding protein G(i) subunit alpha-2 [K04630]
* 102429580: guanine nucleotide-binding protein G(i) subunit alpha-1 [K04630]
* GNAI3 (102431273): guanine nucleotide-binding protein G(k) subunit alpha [K04630]
* MYD88 (102425374): myeloid differentiation primary response protein MyD88 [K04729]
* IRAK1 (102418742): interleukin-1 receptor-associated kinase 1 isoform X1 [K04730; EC 2.7.11.1]
* IRAK4 (102433848): interleukin-1 receptor-associated kinase 4 isoform X3 [K04733; EC 2.7.11.1]
* RELA (102424236): transcription factor p65 [K04735]
* LY96 (102433233): lymphocyte antigen 96 isoform X1 [K05400]
* TIRAP (102432819): toll/interleukin-1 receptor domain-containing adapter protein isoform X1 [K05403]
* IL6 (102431882): interleukin-6 [K05405]
* IL12A (102431058): interleukin-12 subunit alpha [K05406]
* 102433809: TRIF-related adaptor molecule [K05409]
* IRF3 (102422872): interferon regulatory factor 3 isoform X2 [K05411]
* IL12B (102435627): interleukin-12 subunit beta [K05425]
* IL23A (102431172): interleukin-23 subunit alpha [K05426]
* IL10 (102431174): interleukin-10 [K05443]
* 106698092: C-X-C motif chemokine 5/6 [K05506]
* ITGB1 (102438984): integrin beta-1 isoform X1 [K05719]
* CFL1 (102427794): cofilin-1 [K05765]
* CFL2 (102436650): cofilin-2 isoform X2 [K05765]
* TICAM1 (102426981): TIR domain-containing adapter molecule 1 [K05842]
* ITGB2 (102425275): integrin beta-2 [K06464]
* ITGA5 (102438432): integrin alpha-5 isoform X1 [K06484]
* NOD1 (102437384): nucleotide-binding oligomerization domain-containing protein 1 [K08727]
* IRF1 (102430451): interferon regulatory factor 1 isoform X1 [K09444]
* CXCL8 (102428495): interleukin-8 [K10030]
* 102422820: pulmonary surfactant-associated protein A-like isoform X2 [K10067]
* IRF8 (102435401): interferon regulatory factor 8 [K10155]
* TLR4 (102437402): toll-like receptor 4 [K10160]
* PYCARD (102438898): apoptosis-associated speck-like protein containing a CARD [K12799]
* NLRP3 (102423419): NACHT, LRR and PYD domains-containing protein 3 [K12800]
* NOS2 (102424107): LOW QUALITY PROTEIN: nitric oxide synthase, inducible [K13241; EC 1.14.13.39]

This pathway is Pertussis - Myotis lucifugus (little brown bat).
KEGG pathway mlf05133
Class: Human Diseases > Infectious disease: bacterial

Pertussis, also known as whooping cough, is an acute respiratory infectious disease caused by a bacteria called Bordetella Pertussis. The characteristic symptoms are paroxysmal cough, inspiratory wheezing and post-tussive vomiting. Following the inhalation of respiratory secretions from an infected individual, bacteria enter the upper respiratory tract and adhere to epithelial cells. Several adhesion factors have been implicated: the filamentous hemagglutinin (FHA), fimbriae, and pertactin (Prn). Pertussis toxin (Ptx) and adenylate cyclase toxin (ACT) have been identified so far as major protein toxins of B. pertussis. PTX is a hexameric AB5-type exotoxin. Catalytic A subunit catalyzes the ADP-ribosylation of the Gi subunits of the heterotrimeric G protein, then inhibits multiple downstream pathways. ACT is able to penetrate the cytoplasmic membrane of host cells and becomes activated through the cleavage and the binding of calmodulin (CaM). Activated ACT converts ATP to cyclic AMP and subverts cellular signaling pathways.
